Organism: Vicia faba var. faba

Inferred computationally, by protein orthology, from the curated rice pathway; names of forms and residue numbers follow that pathway's proteins.

Steps, following the curated links (steps without a link are placed after those that make their inputs):

1. Glutaminase
L-Gln + H2O → L-Glu + NH3
Location: cytosol
Enzyme or catalyst: glutaminase, glutaminase activity (EC 3.5.1.2)
Where:
  L-Gln = L-glutamine zwitterion
  L-Glu = L-glutamate(1-)
  glutaminase = any of Vfaba.Hedin2.R1.2g145960, Vfaba.Hedin2.R1.2g117360
Next: step 2

2. glutamate 5-kinase
L-Glu + ATP → L-glutamate-5-phosphate + ADP
Location: cytosol
Enzyme or catalyst: Homologues of Glutamate 5-kinase/Glutamate-5-semialdehyde dehydrogenase (LOC_OS05G38150), glutamate 5-kinase activity (EC 2.7.2.11)
Where:
  L-glutamate-5-phosphate = L-gamma-glutamyl phosphate
  Homologues of Glutamate 5-kinase/Glutamate-5-semialdehyde dehydrogenase (LOC_OS05G38150) = any of Vfaba.Hedin2.R1.Ung024080, Vfaba.Hedin2.R1.5g046440
Next: step 3

3. glutamate-5-semialdehyde dehydrogenase
L-glutamate-5-phosphate + NADPH + H+ → L-Glu5S + Pi + NADP+
Location: cytosol
Enzyme or catalyst: Homologues of Glutamate 5-kinase/Glutamate-5-semialdehyde dehydrogenase (LOC_OS05G38150), glutamate-5-semialdehyde dehydrogenase (NADP+) activity (EC 1.2.1.41)
Where:
  L-Glu5S = L-glutamic 5-semialdehyde zwitterion
Next: step 5
Leads on, in another pathway, to: ornithine aminotransferase

4. arginase
L-Arg + H2O → L-Orn + Urea
Location: cytosol
Enzyme or catalyst: Homologues of arginase (LOC_Os04g01590), arginase activity (EC 3.5.3.1)
Where:
  L-Arg = L-argininium(1+)
  L-Orn = L-ornithinium(1+)
  Homologues of arginase (LOC_Os04g01590) = any of Vfaba.Hedin2.R1.3g067400, Vfaba.Hedin2.R1.Ung062440, Vfaba.Hedin2.R1.3g078000, Vfaba.Hedin2.R1.5g038640, Vfaba.Hedin2.R1.1g020320, Vfaba.Hedin2.R1.1g226920, Vfaba.Hedin2.R1.6g046720, Vfaba.Hedin2.R1.2g239200, Vfaba.Hedin2.R1.1g405640, Vfaba.Hedin2.R1.4g103520, Vfaba.Hedin2.R1.1g394960, Vfaba.Hedin2.R1.1g340440, Vfaba.Hedin2.R1.4g081120, Vfaba.Hedin2.R1.3g140440, Vfaba.Hedin2.R1.Ung021560, Vfaba.Hedin2.R1.1g091160, Vfaba.Hedin2.R1.4g128680, Vfaba.Hedin2.R1.2g018160, Vfaba.Hedin2.R1.2g207000, Vfaba.Hedin2.R1.5g025160, Vfaba.Hedin2.R1.4g058400, Vfaba.Hedin2.R1.1g298400, Vfaba.Hedin2.R1.4g103600, Vfaba.Hedin2.R1.2g240840
Next: step 5, step 6
Leads on, in another pathway, to: ornithine carbamoyltransferase; ornithine aminotransferase; Conversion of L-Ornithine to L-citrulline

5. ornithine aminotransferase (L-glutamate-5-semialdehyde to L-ornithine)
L-Glu + L-Glu5S → L-Orn + 2OG
Location: cytosol
Where:
  2OG = 2-oxoglutarate(2-)
Follows, from another pathway: ornithine carbamoyltransferase

6. ornithine carbamoyltransferase (L-ornithine to L-citrulline)
L-Orn + CAP → L-Cit + Pi
Location: cytosol
Where:
  CAP = carbamoyl phosphate(2-)
  L-Cit = L-citrulline zwitterion
Follows, from another pathway: Synthesis of L-Ornithine catalyzed by acetyltransferase; Synthesis of L-Ornithine catalyzed by deacetylase; ornithine aminotransferase

7. Proline dehydrogenase
FAD + L-Pro → FADH2 + 1PYR-5COOH
Location: mitochondrial matrix
Enzyme or catalyst: Homologues of Proline dehydrogenase, proline dehydrogenase activity (EC 1.5.5.2)
Where:
  L-Pro = L-proline zwitterion
  1PYR-5COOH = (S)-1-pyrroline-5-carboxylate
  Homologues of Proline dehydrogenase = any of Vfaba.Hedin2.R1.1g128360, Vfaba.Hedin2.R1.1g019320
Leads on, in another pathway, to: 1-pyrroline-5-carboxylate dehydrogenase

Participating genes (30): Vfaba.Hedin2.R1.1g019320, Vfaba.Hedin2.R1.1g020320, Vfaba.Hedin2.R1.1g091160, Vfaba.Hedin2.R1.1g128360, Vfaba.Hedin2.R1.1g226920, Vfaba.Hedin2.R1.1g298400, Vfaba.Hedin2.R1.1g340440, Vfaba.Hedin2.R1.1g394960, Vfaba.Hedin2.R1.1g405640, Vfaba.Hedin2.R1.2g018160, Vfaba.Hedin2.R1.2g117360, Vfaba.Hedin2.R1.2g145960, Vfaba.Hedin2.R1.2g207000, Vfaba.Hedin2.R1.2g239200, Vfaba.Hedin2.R1.2g240840, Vfaba.Hedin2.R1.3g067400, Vfaba.Hedin2.R1.3g078000, Vfaba.Hedin2.R1.3g140440, Vfaba.Hedin2.R1.4g058400, Vfaba.Hedin2.R1.4g081120, Vfaba.Hedin2.R1.4g103520, Vfaba.Hedin2.R1.4g103600, Vfaba.Hedin2.R1.4g128680, Vfaba.Hedin2.R1.5g025160, Vfaba.Hedin2.R1.5g038640, Vfaba.Hedin2.R1.5g046440, Vfaba.Hedin2.R1.6g046720, Vfaba.Hedin2.R1.Ung021560, Vfaba.Hedin2.R1.Ung024080, Vfaba.Hedin2.R1.Ung062440

Name of the pathway: Citrulline biosynthesis
Plant Reactome R-VFA-1119495; GO: L-citrulline biosynthetic process (GO:0019240)

Part of: Amino acid biosynthesis